Pathway: Oxidative phosphorylation - Capnocytophaga cynodegmi
KEGG pathway ccyn00190
Organism: Capnocytophaga cynodegmi (Prokaryotes > Bacteria > Bacteroidota > Capnocytophaga)
The steps and any description are KEGG's general ones. This genome's genes are matched to them by orthology.
Class: Metabolism > Energy metabolism

Reactions
- Succinate + Quinone => Fumarate + Hydroquinone. Quinone + Succinate <=> Hydroquinone + Fumarate (R02164, EC 1.3.5.1). Catalysed by succinate dehydrogenase flavoprotein subunit: sdhA (CGC48_02950); succinate dehydrogenase iron-sulfur subunit: CGC48_02940; succinate dehydrogenase cytochrome b subunit: CGC48_02955.

Other genes on the map
- CGC48_11400: FAD-dependent oxidoreductase [K03885; EC 1.6.5.9]
- CGC48_09085: cytochrome C oxidase Cbb3 [K15862; EC 7.1.1.9]
- CGC48_09090: CcoQ/FixQ family Cbb3-type cytochrome c oxidase assembly chaperone [K00407]
- CGC48_09095: cytochrome C oxidase subunit III [K00406]
- CGC48_10775: cytochrome ubiquinol oxidase subunit I [K00425; EC 7.1.1.7]
- cydB (CGC48_10780): cytochrome d ubiquinol oxidase subunit II [K00426; EC 7.1.1.7]
- CGC48_04530: ATP synthase subunit alpha [K02111; EC 7.1.2.2, 7.2.2.1]
- CGC48_05315: ATP synthase subunit beta [K02112; EC 7.1.2.2, 7.2.2.1]
- atpG (CGC48_04520): ATP synthase F1 subunit gamma [K02115]
- atpH (CGC48_04535): ATP synthase F1 subunit delta [K02113]
- CGC48_05310: hypothetical protein [K02114]
- atpB (CGC48_04550): ATP synthase F0 subunit A [K02108]
- atpF (CGC48_04540): ATP synthase F0 subunit B [K02109]
- atpE (CGC48_04545): ATP synthase F0 subunit C [K02110]
- CGC48_09070: inorganic pyrophosphatase [K01507; EC 3.6.1.1]
- ppk1 (CGC48_00530): polyphosphate kinase 1 [K00937; EC 2.7.4.1]

Compounds on the reference map, across all species
H2O; ATP; NAD+; NADH; Oxygen; ADP; Orthophosphate; Diphosphate; Succinate; H+; Fumarate; Triphosphate

Modules complete in this genome
- Cytochrome c oxidase, cbb3-type (M00156)
- F-type ATPase, prokaryotes and chloroplasts (M00157)
